Pathway: Dorso-ventral axis formation - Esox lucius (northern pike)
KEGG pathway els04320
Organism: Esox lucius (northern pike) (Eukaryotes > Animals > Fishes > other Teleostei)
The steps and any description are KEGG's general ones. This genome's genes are matched to them by orthology.
Class: Organismal Systems > Development and regeneration

[Interactions and regulation (reference wiring, genes placed by orthology)]
egfra/105027310 [EGFR] activates grb2a/grb2b.
sos2/105026828 [SOS] binds grb2a/grb2b.
kras/zgc:55558 binds grb2a/grb2b.
kras/zgc:55558 activates braf.
braf phosphorylates map2k1.
map2k1 phosphorylates mapk1/mapk3.
mapk1/mapk3 phosphorylates ets1/105020729 [ETS1].
mapk1/mapk3 inhibits etv6/etv7.

[Genes]
spire2 (105018557): spire [K02098]
spire1b (105019210): spire [K02098]
spire1a (105027721): spire [K02098]
piwil1 (105024828): aubergine [K02156]
piwil2 (105029441): aubergine [K02156]
105010587: formin-2 [K02184]
fmn2b (105025291): formin-2 isoform X1 [K02184]
105008094: neurogenic locus notch homolog protein 1 isoform X1 [K02599]
cpeb3 (105005729): cytoplasmic polyadenylation element-binding protein 3 isoform X1 [K02602]
cpeb4b (105011255): cytoplasmic polyadenylation element-binding protein 4 isoform X3 [K02602]
cpeb2 (105011806): cytoplasmic polyadenylation element-binding protein 2 isoform X1 [K02602]
cpeb1b (105013741): cytoplasmic polyadenylation element-binding protein 1 isoform X1 [K02602]
cpeb1a (105018695): cytoplasmic polyadenylation element-binding protein 1 isoform X1 [K02602]
105024435: cytoplasmic polyadenylation element-binding protein 4 isoform X2 [K02602]
105020729: C-ets-1 [K02678]
ets1 (105023821): C-ets-1 [K02678]
sos2 (105025539): son of sevenless homolog 2 [K03099]
105026828: son of sevenless [K03099]
etv6 (105020236): ETS translocation variant 6/7 [K03211]
etv7 (105030756): ETS translocation variant 6/7 [K03211]
egfra (105019998): epidermal growth factor receptor [K04361; EC 2.7.10.1]
105027310: melanoma receptor tyrosine-protein kinase [K04361; EC 2.7.10.1]
grb2a (105012273): growth factor receptor-bound protein 2 isoform X1 [K04364]
grb2b (105013161): growth factor receptor-bound protein 2 [K04364]
braf (105006078): serine/threonine-protein kinase B-raf isoform X1 [K04365; EC 2.7.11.1]
map2k1 (105006978): dual specificity mitogen-activated protein kinase kinase 1 [K04368; EC 2.7.12.2]
mapk1 (105006515): mitogen-activated protein kinase 1 [K04371; EC 2.7.11.24]
mapk3 (105012809): mitogen-activated protein kinase 1 [K04371; EC 2.7.11.24]
kras (105022136): GTPase KRas isoform X1 [K07827]
zgc:55558 (105029053): GTPase HRas-like [K07827]
notch2 (105011625): Notch 2 [K20994]
notch3 (105011113): Notch 3 [K20995]
